Organism: Escherichia coli O157:H7. Proteins placed by automatic annotation (unreviewed entries).

Sub-pathway: (4-hydroxyphenyl)pyruvate from prephenate (NAD(+) route)
Step 1 of 1: prephenate dehydrogenase (EC 1.3.1.12); chorismate mutase (EC 5.4.99.5). Genes: tyrA (ECs_3463, Q8X9E3)
  prephenate + NAD(+) = 3-(4-hydroxyphenyl)pyruvate + CO2 + NADH [RHEA:13869]
  chorismate = prephenate [RHEA:13897]

Pathway: L-tyrosine biosynthesis (amino-acid biosynthesis) in Escherichia coli O157:H7.
